Organism: Anaerohalosphaera lusitana ST-NAGAB-D1, genome GCF_002007645.1 (Planctomycetota); 20 of 21 orthologous groups of one pathway present.

- RpsA, Ribosomal protein S1 (COG0539): STSP2_RS03975 (WP_146660063.1, 600 aa)
- RpsB, Ribosomal protein S2 (COG0052): STSP2_RS16370 (WP_146663791.1, 317 aa)
- RpsC, Ribosomal protein S3 (COG0092): STSP2_RS14725 (WP_146663492.1, 243 aa)
- RpsD, Ribosomal protein S4 or related protein (COG0522): STSP2_RS14625 (WP_146663473.1, 210 aa)
- RpsE, Ribosomal protein S5 (COG0098): STSP2_RS14670 (WP_146663482.1, 173 aa)
- RpsF, Ribosomal protein S6 (COG0360): STSP2_RS02290 (WP_146659481.1, 159 aa)
- RpsG, Ribosomal protein S7 (COG0049): STSP2_RS14770 (WP_146663500.1, 157 aa)
- RpsH, Ribosomal protein S8 (COG0096): STSP2_RS14685 (WP_146663485.1, 132 aa)
- RpsJ, Ribosomal protein S10 (COG0051): STSP2_RS14760 (WP_146663498.1, 104 aa)
- RpsK, Ribosomal protein S11 (COG0100): STSP2_RS14630 (WP_146663474.1, 126 aa)
- RpsL, Ribosomal protein S12 (COG0048): STSP2_RS14775 (WP_146663501.1, 120 aa)
- RpsM, Ribosomal protein S13 (COG0099): STSP2_RS14635 (WP_146663475.1, 127 aa)
- RpsN, Ribosomal protein S14 (COG0199): STSP2_RS14690 (WP_146663486.1, 61 aa)
- RpsO, Ribosomal protein S15P/S13E (COG0184): STSP2_RS10055 (WP_146662301.1, 88 aa)
- RpsP, Ribosomal protein S16 (COG0228): STSP2_RS14890 (WP_146663522.1, 146 aa)
- RpsQ, Ribosomal protein S17 (COG0186): STSP2_RS14710 (WP_146663490.1, 87 aa)
- RpsR, Ribosomal protein S18 (COG0238): STSP2_RS02300 (WP_146659485.1, 81 aa)
- RpsS, Ribosomal protein S19 (COG0185): STSP2_RS14735 (WP_146663493.1, 87 aa)
- RpsT, Ribosomal protein S20 (COG0268): STSP2_RS02555 (WP_146659579.1, 88 aa)
- RpsU, Ribosomal protein S21 (COG0828): STSP2_RS07540 (WP_146661368.1, 63 aa)
Not found in this genome: RpsI (COG0103)

Pathway or system: Ribosome 30S subunit.
